Organism: Beta vulgaris subsp. vulgaris
Source: MapMan bin assignment (MapMan store resource 534)

Genes assigned to this bin (1):
- bv_000940_idgw

MapMan bin: RNA biosynthesis > RNA polymerase II-dependent transcription > transcription co-activation > MEDIATOR complex > head module > component MED20
Identifier: 15.3.4.4.1.7
Parent bin: RNA biosynthesis > RNA polymerase II-dependent transcription > transcription co-activation > MEDIATOR complex > head module
